EMBL GEMs Desulfotomaculum gibsoniae DSM 7213: Threonine and Lysine Metabolism
Organism: Desulfotomaculum gibsoniae DSM 7213
14 reactions and 15 genes.
The model file names no subsystems; reactions are grouped by the subsystem or pathway that their identifiers have in BiGG, VMH, KEGG or MetaCyc, so a group may be only a fragment of its pathway.

1. Aspartate kinase (ASPK), EC 2.7.2.4
   L-Aspartate + ATP <=> 4-Phospho-L-aspartate + ADP  (cytosol)
   Genes: WP_006521660.1 or WP_006522495.1

2. Aspartate-semialdehyde dehydrogenase (ASAD), EC 1.2.1.11
   L-Aspartate 4-semialdehyde + NADP+ + Phosphate <=> 4-Phospho-L-aspartate + H+ + NADPH  (cytosol)
   Genes: WP_006522494.1

3. L-allo-threonine dehydrogenase (ATHRDHr), EC 1.1.1.381
   L-Allo-threonine + NADP+ <=> L-2-Amino-3-oxobutanoate + H+ + NADPH  (cytosol)

4. Homoserine dehydrogenase (NADPH) (HSDy), EC 1.1.1.3
   L-Homoserine + NADP+ <=> L-Aspartate 4-semialdehyde + H+ + NADPH  (cytosol)
   Genes: WP_006521662.1

5. Dihydrodipicolinate synthase (DHDPS)
   L-Aspartate 4-semialdehyde + Pyruvate => 2,3-Dihydrodipicolinate + H+ + 2 H2O  (cytosol)
   Genes: WP_006522496.1

6. Dihydrodipicolinate reductase (NADPH) (DHDPRy), EC 1.3.1.26
   2,3-Dihydrodipicolinate + H+ + NADPH => NADP+ + 2,3,4,5-Tetrahydrodipicolinate  (cytosol)
   Genes: WP_006522491.1

7. Tetrahydrodipicolinate succinylase (THDPS), EC 2.3.1.117
   H2O + Succinyl-CoA + 2,3,4,5-Tetrahydrodipicolinate => CoA + N-Succinyl-2-L-amino-6-oxoheptanedioate  (cytosol)
   Genes: WP_006524577.1 or WP_006524578.1

8. Succinyldiaminopimelate transaminase (SDPTA), EC 2.6.1.17
   2-Oxoglutarate + N-Succinyl-LL-2,6-diaminoheptanedioate <=> L-Glutamate + N-Succinyl-2-L-amino-6-oxoheptanedioate  (cytosol)
   Genes: WP_006522517.1 or WP_041285546.1

9. Homoserine kinase (HSK), EC 2.7.1.39
   ATP + L-Homoserine => ADP + H+ + O-Phospho-L-homoserine  (cytosol)
   Genes: WP_006521661.1

10. Threonine synthase (THRS), EC 4.2.3.1
   H2O + O-Phospho-L-homoserine => Phosphate + L-Threonine  (cytosol)
   Genes: WP_006522019.1

11. Succinyl-diaminopimelate desuccinylase (SDPDS), EC 3.5.1.18
   H2O + N-Succinyl-LL-2,6-diaminoheptanedioate => LL-2,6-Diaminoheptanedioate + Succinate  (cytosol)

12. Diaminopimelate epimerase (DAPE), EC 5.1.1.7
   LL-2,6-Diaminoheptanedioate <=> Meso-2,6-Diaminoheptanedioate  (cytosol)
   Genes: WP_006520751.1

13. Diaminopimelate decarboxylase (DAPDC), EC 4.1.1.20
   Meso-2,6-Diaminoheptanedioate + H+ => CO2 + L-Lysine  (cytosol)
   Genes: WP_006521696.1

14. Lysine decarboxylase (LYSDC), EC 4.1.1.18
   H+ + L-Lysine => 1,5-Diaminopentane + CO2  (cytosol)
   Genes: WP_083939720.1